Peptidoglycan biosynthesis - Asticcacaulis excentricus
KEGG pathway aex00550
Organism: Asticcacaulis excentricus (Prokaryotes > Bacteria > Alphaproteobacteria > Asticcacaulis)
The steps and any description are KEGG's general ones. This genome's genes are matched to them by orthology.
Class: Metabolism > Glycan biosynthesis and metabolism

Reactions
  UDP-N-acetyl-alpha-D-glucosamine => UDP-N-acetyl-3-(1-carboxyvinyl)-D-glucosamine. Phosphoenolpyruvate + UDP-N-acetyl-alpha-D-glucosamine <=> UDP-N-acetyl-3-(1-carboxyvinyl)-D-glucosamine + Orthophosphate (R00660, EC 2.5.1.7). Catalysed by UDP-N-acetylglucosamine 1-carboxyvinyltransferase: Astex_1189.
  UDP-N-acetyl-3-(1-carboxyvinyl)-D-glucosamine => UDP-N-acetylmuramate. UDP-N-acetylmuramate + NAD+ <=> UDP-N-acetyl-3-(1-carboxyvinyl)-D-glucosamine + NADH + H+ (R03191, EC 1.3.1.98). Catalysed by UDP-N-acetylmuramate dehydrogenase: Astex_1780.
  UDP-N-acetylmuramate => UDP-N-acetylmuramoyl-L-alanine. ATP + UDP-N-acetylmuramate + L-Alanine <=> ADP + Orthophosphate + UDP-N-acetylmuramoyl-L-alanine (R03193, EC 6.3.2.8). Catalysed by UDP-N-acetylmuramate--alanine ligase: Astex_1781.
  UDP-N-acetylmuramoyl-L-alanine => UDP-N-acetylmuramoyl-L-alanyl-D-glutamate. ATP + UDP-N-acetylmuramoyl-L-alanine + D-Glutamate <=> ADP + Orthophosphate + UDP-N-acetylmuramoyl-L-alanyl-D-glutamate (R02783, EC 6.3.2.9). Catalysed by UDP-N-acetylmuramoylalanine--D-glutamate ligase: Astex_1840.
  UDP-N-acetylmuramoyl-L-alanyl-gamma-D-glutamyl-L-lysine + D-Alanyl-D-alanine => UDPMurNAc(oyl-L-Ala-D-gamma-Glu-L-Lys-D-Ala-D-Ala). ATP + UDP-N-acetylmuramoyl-L-alanyl-gamma-D-glutamyl-L-lysine + D-Alanyl-D-alanine <=> ADP + Orthophosphate + UDPMurNAc(oyl-L-Ala-D-gamma-Glu-L-Lys-D-Ala-D-Ala) (R04573, EC 6.3.2.10). Catalysed by UDP-N-acetylmuramoyl-tripeptide--D-alanyl-D-alanine ligase: Astex_1842.
  UDPMurNAc(oyl-L-Ala-D-gamma-Glu-L-Lys-D-Ala-D-Ala) + di-trans,poly-cis-Undecaprenyl phosphate => MurAc(oyl-L-Ala-D-gamma-Glu-L-Lys-D-Ala-D-Ala)-diphospho-undecaprenol. UDPMurNAc(oyl-L-Ala-D-gamma-Glu-L-Lys-D-Ala-D-Ala) + di-trans,poly-cis-Undecaprenyl phosphate <=> UMP + MurAc(oyl-L-Ala-D-gamma-Glu-L-Lys-D-Ala-D-Ala)-diphospho-undecaprenol (R05629, EC 2.7.8.13). Catalysed by phospho-N-acetylmuramoyl-pentapeptide-transferase: Astex_1841.
  MurAc(oyl-L-Ala-D-gamma-Glu-L-Lys-D-Ala-D-Ala)-diphospho-undecaprenol => Undecaprenyl-diphospho-N-acetylmuramoyl-(N-acetylglucosamine)-L-alanyl-gamma-D-glutamyl-L-lysyl-D-alanyl-D-alanine. MurAc(oyl-L-Ala-D-gamma-Glu-L-Lys-D-Ala-D-Ala)-diphospho-undecaprenol + UDP-N-acetyl-alpha-D-glucosamine <=> Undecaprenyl-diphospho-N-acetylmuramoyl-(N-acetylglucosamine)-L-alanyl-gamma-D-glutamyl-L-lysyl-D-alanyl-D-alanine + UDP (R05662, EC 2.4.1.227). Catalysed by UDP-N-acetylglucosamine--N-acetylmuramyl-(pentapeptide) pyrophosphoryl-undecaprenol N-acetylglucosamine transferase: Astex_1785.
  UDP-N-acetylmuramoyl-L-alanyl-D-glutamate => UDP-N-acetylmuramoyl-L-alanyl-gamma-D-glutamyl-meso-2,6-diaminopimelate. ATP + UDP-N-acetylmuramoyl-L-alanyl-D-glutamate + meso-2,6-Diaminoheptanedioate <=> ADP + Orthophosphate + UDP-N-acetylmuramoyl-L-alanyl-gamma-D-glutamyl-meso-2,6-diaminopimelate (R02788, EC 6.3.2.13). Catalysed by UDP-N-acetylmuramoyl-L-alanyl-D-glutamate--2,6-diaminopimelate ligase: Astex_1843.
  UDP-N-acetylmuramoyl-L-alanyl-gamma-D-glutamyl-meso-2,6-diaminopimelate + D-Alanyl-D-alanine => UDP-N-acetylmuramoyl-L-alanyl-D-glutamyl-6-carboxy-L-lysyl-D-alanyl-D-alanine. ATP + UDP-N-acetylmuramoyl-L-alanyl-gamma-D-glutamyl-meso-2,6-diaminopimelate + D-Alanyl-D-alanine <=> ADP + Orthophosphate + UDP-N-acetylmuramoyl-L-alanyl-D-glutamyl-6-carboxy-L-lysyl-D-alanyl-D-alanine (R04617, EC 6.3.2.10). Catalysed by UDP-N-acetylmuramoyl-tripeptide--D-alanyl-D-alanine ligase: Astex_1842.
  UDP-N-acetylmuramoyl-L-alanyl-D-glutamyl-6-carboxy-L-lysyl-D-alanyl-D-alanine + di-trans,poly-cis-Undecaprenyl phosphate => Undecaprenyl-diphospho-N-acetylmuramoyl-L-alanyl-D-glutamyl-meso-2,6-diaminopimeloyl-D-alanyl-D-alanine. UDP-N-acetylmuramoyl-L-alanyl-D-glutamyl-6-carboxy-L-lysyl-D-alanyl-D-alanine + di-trans,poly-cis-Undecaprenyl phosphate <=> UMP + Undecaprenyl-diphospho-N-acetylmuramoyl-L-alanyl-D-glutamyl-meso-2,6-diaminopimeloyl-D-alanyl-D-alanine (R05630, EC 2.7.8.13). Catalysed by phospho-N-acetylmuramoyl-pentapeptide-transferase: Astex_1841.
  Undecaprenyl-diphospho-N-acetylmuramoyl-L-alanyl-D-glutamyl-meso-2,6-diaminopimeloyl-D-alanyl-D-alanine => Undecaprenyl-diphospho-N-acetylmuramoyl-(N-acetylglucosamine)-L-alanyl-D-glutamyl-meso-2,6-diaminopimeloyl-D-alanyl-D-alanine. Undecaprenyl-diphospho-N-acetylmuramoyl-L-alanyl-D-glutamyl-meso-2,6-diaminopimeloyl-D-alanyl-D-alanine + UDP-N-acetyl-alpha-D-glucosamine <=> Undecaprenyl-diphospho-N-acetylmuramoyl-(N-acetylglucosamine)-L-alanyl-D-glutamyl-meso-2,6-diaminopimeloyl-D-alanyl-D-alanine + UDP (R05032, EC 2.4.1.227). Catalysed by UDP-N-acetylglucosamine--N-acetylmuramyl-(pentapeptide) pyrophosphoryl-undecaprenol N-acetylglucosamine transferase: Astex_1785.
  UDP-N-acetyl-3-(1-carboxyvinyl)-D-glucosamine => UDP-N-acetylmuramate. UDP-N-acetylmuramate + NADP+ <=> UDP-N-acetyl-3-(1-carboxyvinyl)-D-glucosamine + NADPH + H+ (R03192, EC 1.3.1.98). Catalysed by UDP-N-acetylmuramate dehydrogenase: Astex_1780.
  D-Alanine <=> D-Alanyl-D-alanine. ATP + 2 D-Alanine <=> ADP + Orthophosphate + D-Alanyl-D-alanine (R01150, EC 6.3.2.4). Catalysed by D-alanine-D-alanine ligase: Astex_1862.
  trans,trans-Farnesyl diphosphate => di-trans,poly-cis-Undecaprenyl diphosphate. trans,trans-Farnesyl diphosphate + 8 Isopentenyl diphosphate <=> di-trans,poly-cis-Undecaprenyl diphosphate + 8 Diphosphate (R06447, EC 2.5.1.31). Catalysed by undecaprenyl diphosphate synthase: Astex_2847.
  di-trans,poly-cis-Undecaprenyl diphosphate => di-trans,poly-cis-Undecaprenyl phosphate. di-trans,poly-cis-Undecaprenyl diphosphate + H2O <=> di-trans,poly-cis-Undecaprenyl phosphate + Orthophosphate (R05627, EC 3.6.1.27). Catalysed by undecaprenyl-diphosphatase: Astex_2084.

Other genes on the map
  Astex_0406: monofunctional biosynthetic peptidoglycan transglycosylase [K03814; EC 2.4.99.28]
  Astex_2378: penicillin-binding protein, 1A family [K05366; EC 2.4.99.28, 3.4.16.4]
  Astex_2994: penicillin-binding protein, 1A family [K05366; EC 2.4.99.28, 3.4.16.4]
  Astex_0196: penicillin-binding protein 1C [K05367; EC 2.4.99.28]
  Astex_1786: cell division protein FtsW [K03588; EC 2.4.99.28]
  Astex_1630: rod shape-determining protein RodA [K05837; EC 2.4.99.28]
  Astex_1631: penicillin-binding protein 2 [K05515; EC 3.4.16.4]
  Astex_1844: Peptidoglycan glycosyltransferase [K03587; EC 3.4.16.4]
  Astex_3053: Serine-type D-Ala-D-Ala carboxypeptidase [K07258; EC 3.4.16.4]
